UMP biosynthesis via de novo pathway in Paraglaciecola mesophila

Class: Pyrimidine metabolism. Proteins placed by automatic annotation (unreviewed entries).

Sub-pathway: (S)-dihydroorotate from bicarbonate
Step 1 of 3: carbamoyl-phosphate synthase (glutamine-hydrolyzing) (EC 6.3.5.5); glutaminase (EC 3.5.1.2). Genes: carA (FX988_00355, A0A857JDN4)
  hydrogencarbonate + L-glutamine + 2 ATP + H2O = carbamoyl phosphate + L-glutamate + 2 ADP + phosphate + 2 H(+) [RHEA:18633]
  L-glutamine + H2O = L-glutamate + NH4(+) [RHEA:15889]
Step 1 of 3: carbamoyl-phosphate synthase (glutamine-hydrolyzing) (EC 6.3.5.5); carbamoyl-phosphate synthase (ammonia) (EC 6.3.4.16). Genes: carB (FX988_00356, A0A857JHJ6)
  hydrogencarbonate + L-glutamine + 2 ATP + H2O = carbamoyl phosphate + L-glutamate + 2 ADP + phosphate + 2 H(+) [RHEA:18633]
  hydrogencarbonate + NH4(+) + 2 ATP = carbamoyl phosphate + 2 ADP + phosphate + 2 H(+) [RHEA:18029]
Step 2 of 3: aspartate carbamoyltransferase (EC 2.1.3.2). Genes: FX988_02081 (A0A857JIJ2)
  carbamoyl phosphate + L-aspartate = N-carbamoyl-L-aspartate + phosphate + H(+) [RHEA:20013]
Step 3 of 3: dihydroorotase (EC 3.5.2.3). Genes: pyrC (FX988_01996, A0A857JKW1)
  (S)-dihydroorotate + H2O = N-carbamoyl-L-aspartate + H(+) [RHEA:24296]

Sub-pathway: orotate from (S)-dihydroorotate (quinone route)
Step 1 of 1: dihydroorotate dehydrogenase (quinone) (EC 1.3.5.2). Genes: pyrD (FX988_00551, A0A857JE75)
  (S)-dihydroorotate + a quinone = orotate + a quinol [RHEA:30187]

Sub-pathway: UMP from orotate
Step 1 of 2: orotate phosphoribosyltransferase (EC 2.4.2.10). Genes: pyrE (FX988_02660, A0A857JKI5)
  orotidine 5'-phosphate + diphosphate = orotate + 5-phospho-alpha-D-ribose 1-diphosphate [RHEA:10380]
Step 2 of 2: orotidine-5'-phosphate decarboxylase (EC 4.1.1.23). Genes: pyrF (FX988_00816, A0A857JI29)
  orotidine 5'-phosphate + H(+) = UMP + CO2 [RHEA:11596]
